Glycolysis/gluconeogenesis in Klebsiella michiganensis MGH87
Subsystem of AGORA2 Klebsiella michiganensis MGH87, a genome-scale metabolic model of Klebsiella michiganensis MGH87, version 2.01. It holds 35 reactions and 62 genes.
Reactions are grouped by the subsystem they have in other AGORA2 strains.

- H2O + Salicin 6-phosphate → 2-(Hydroxymethyl)phenol + D-Glucose 6-phosphate in the cytoplasm. 6-phospho-beta-glucosidase (EC 3.2.1.86), encoded by Klebsiella_michiganensis_MGH87__.RAST.CDS.812 or Klebsiella_michiganensis_MGH87__.RAST.CDS.5567 or Klebsiella_michiganensis_MGH87__.RAST.CDS.450 or Klebsiella_michiganensis_MGH87__.RAST.CDS.1449 or Klebsiella_michiganensis_MGH87__.RAST.CDS.2235 or Klebsiella_michiganensis_MGH87__.RAST.CDS.3034 or Klebsiella_michiganensis_MGH87__.RAST.CDS.4681 or Klebsiella_michiganensis_MGH87__.RAST.CDS.5927.
- D-Glucose 6-phosphate ⇌ beta-D-glucose 6-phosphate in the cytoplasm. alpha-D-Glucose 6-phosphate ketol-isomerase (EC 5.3.1.9), encoded by Klebsiella_michiganensis_MGH87__.RAST.CDS.4434.
- beta-D-glucose 6-phosphate ⇌ D-Fructose 6-phosphate in the cytoplasm. beta-D-Glucose 6-phosphate ketol-isomerase (EC 5.3.1.9), encoded by Klebsiella_michiganensis_MGH87__.RAST.CDS.4434.
- ATP + D-Fructose 6-phosphate → ADP + D-Fructose 1,6-bisphosphate + H+ in the cytoplasm. Phosphofructokinase (EC 2.7.1.11), encoded by Klebsiella_michiganensis_MGH87__.RAST.CDS.2452 or Klebsiella_michiganensis_MGH87__.RAST.CDS.6498 or Klebsiella_michiganensis_MGH87__.RAST.CDS.4031.
- D-Fructose 1,6-bisphosphate ⇌ Dihydroxyacetone phosphate + Glyceraldehyde 3-phosphate in the cytoplasm. Fructose-Bisphosphate Aldolase (EC 4.1.2.13), encoded by Klebsiella_michiganensis_MGH87__.RAST.CDS.3058 or Klebsiella_michiganensis_MGH87__.RAST.CDS.5521.
- Dihydroxyacetone phosphate ⇌ Glyceraldehyde 3-phosphate in the cytoplasm. Triose-Phosphate Isomerase (EC 5.3.1.1), encoded by Klebsiella_michiganensis_MGH87__.RAST.CDS.4712 or Klebsiella_michiganensis_MGH87__.RAST.CDS.1218 or Klebsiella_michiganensis_MGH87__.RAST.CDS.3960.
- Glyceraldehyde 3-phosphate + NAD+ + phosphate ⇌ 3-Phospho-D-glyceroyl phosphate + H+ + NADH in the cytoplasm. Glyceraldehyde-3-Phosphate Dehydrogenase (EC 1.2.1.12, 1.2.1.59), encoded by Klebsiella_michiganensis_MGH87__.RAST.CDS.1323 or Klebsiella_michiganensis_MGH87__.RAST.CDS.1647 or Klebsiella_michiganensis_MGH87__.RAST.CDS.1602.
- 3-Phospho-D-glyceroyl phosphate + H2O → 3-Phospho-D-glycerate + H+ + phosphate in the cytoplasm. Acylphosphatase (EC 3.6.1.7), encoded by Klebsiella_michiganensis_MGH87__.RAST.CDS.989.
- 3-Phospho-D-glycerate + ATP ⇌ 3-Phospho-D-glyceroyl phosphate + ADP in the cytoplasm. Phosphoglycerate Kinase (EC 2.7.2.3), encoded by Klebsiella_michiganensis_MGH87__.RAST.CDS.3059.
- D-Glycerate 2-phosphate ⇌ 3-Phospho-D-glycerate in the cytoplasm. Phosphoglycerate Mutase (EC 5.4.2.1, 5.4.2.11, 5.4.2.12), encoded by Klebsiella_michiganensis_MGH87__.RAST.CDS.1595 or Klebsiella_michiganensis_MGH87__.RAST.CDS.4892 or Klebsiella_michiganensis_MGH87__.RAST.CDS.729 or Klebsiella_michiganensis_MGH87__.RAST.CDS.4745 or Klebsiella_michiganensis_MGH87__.RAST.CDS.3915.
- D-Fructose 1,6-bisphosphate + H2O → D-Fructose 6-phosphate + phosphate in the cytoplasm. Fructose-Bisphosphatase (EC 3.1.3.11), encoded by Klebsiella_michiganensis_MGH87__.RAST.CDS.3956 or Klebsiella_michiganensis_MGH87__.RAST.CDS.4658.
- D-Glucose 6-phosphate ⇌ D-Fructose 6-phosphate in the cytoplasm. Glucose-6-Phosphate Isomerase (EC 5.3.1.9), encoded by Klebsiella_michiganensis_MGH87__.RAST.CDS.4434.
- D-Glucose 1-phosphate ⇌ D-Glucose 6-phosphate in the cytoplasm. Phosphoglucomutase (EC 5.4.2.2, 5.4.2.5, 5.4.2.8), encoded by Klebsiella_michiganensis_MGH87__.RAST.CDS.6281 or Klebsiella_michiganensis_MGH87__.RAST.CDS.663.
- H2O + Salicin 6-phosphate → 2-(Hydroxymethyl)phenol + beta-D-glucose 6-phosphate in the cytoplasm. Salicin 6 phosphate glucohydrolase (EC 3.2.1.86), encoded by Klebsiella_michiganensis_MGH87__.RAST.CDS.2697 or Klebsiella_michiganensis_MGH87__.RAST.CDS.450 or Klebsiella_michiganensis_MGH87__.RAST.CDS.812 or Klebsiella_michiganensis_MGH87__.RAST.CDS.5567 or Klebsiella_michiganensis_MGH87__.RAST.CDS.5927 or Klebsiella_michiganensis_MGH87__.RAST.CDS.4681 or Klebsiella_michiganensis_MGH87__.RAST.CDS.1449 or Klebsiella_michiganensis_MGH87__.RAST.CDS.3034 or Klebsiella_michiganensis_MGH87__.RAST.CDS.2235.
- Arbutin 6-phosphate + H2O → D-Glucose 6-phosphate + Hydroquinone in the cytoplasm. Arbutin 6-phosphate glucohydrolase (EC 3.2.1.86), encoded by Klebsiella_michiganensis_MGH87__.RAST.CDS.812 or Klebsiella_michiganensis_MGH87__.RAST.CDS.5567 or Klebsiella_michiganensis_MGH87__.RAST.CDS.450 or Klebsiella_michiganensis_MGH87__.RAST.CDS.1449 or Klebsiella_michiganensis_MGH87__.RAST.CDS.2235 or Klebsiella_michiganensis_MGH87__.RAST.CDS.3034 or Klebsiella_michiganensis_MGH87__.RAST.CDS.5927 or Klebsiella_michiganensis_MGH87__.RAST.CDS.4681.
- Arbutin 6-phosphate + H2O → beta-D-glucose 6-phosphate + Hydroquinone in the cytoplasm. Arbutin 6-phosphate glucohydrolase (EC 3.2.1.86), encoded by Klebsiella_michiganensis_MGH87__.RAST.CDS.2697 or Klebsiella_michiganensis_MGH87__.RAST.CDS.2235 or Klebsiella_michiganensis_MGH87__.RAST.CDS.3034 or Klebsiella_michiganensis_MGH87__.RAST.CDS.1449 or Klebsiella_michiganensis_MGH87__.RAST.CDS.4681 or Klebsiella_michiganensis_MGH87__.RAST.CDS.5927 or Klebsiella_michiganensis_MGH87__.RAST.CDS.5567 or Klebsiella_michiganensis_MGH87__.RAST.CDS.812 or Klebsiella_michiganensis_MGH87__.RAST.CDS.450.
- Ethanol + NAD+ ⇌ Acetaldehyde + H+ + NADH in the cytoplasm. alcohol dehydrogenase (ethanol) (EC 1.1.1.1, 1.1.1.71), encoded by Klebsiella_michiganensis_MGH87__.RAST.CDS.4662 or Klebsiella_michiganensis_MGH87__.RAST.CDS.2469 or Klebsiella_michiganensis_MGH87__.RAST.CDS.4720 or Klebsiella_michiganensis_MGH87__.RAST.CDS.4129 or Klebsiella_michiganensis_MGH87__.RAST.CDS.4204 or Klebsiella_michiganensis_MGH87__.RAST.CDS.1772 or Klebsiella_michiganensis_MGH87__.RAST.CDS.3807 or Klebsiella_michiganensis_MGH87__.RAST.CDS.1771.
- Acetaldehyde + H2O + NAD+ → Acetate + 2 H+ + NADH in the cytoplasm. Aldehyde Dehydrogenase (Acetaldehyde, NAD) (EC 1.2.1.3, 1.2.1.5), encoded by Klebsiella_michiganensis_MGH87__.RAST.CDS.3071 or Klebsiella_michiganensis_MGH87__.RAST.CDS.2638 or Klebsiella_michiganensis_MGH87__.RAST.CDS.6058.
- Acetate + ATP + CoA → Acetyl-CoA + AMP + Diphosphate in the cytoplasm. Acetyl Coenzyme A Synthetase (EC 6.2.1.1), encoded by Klebsiella_michiganensis_MGH87__.RAST.CDS.4497.
- S-Acetyldihydrolipoamide + CoA ⇌ Acetyl-CoA + dihydrolipoamide in the cytoplasm. pyruvate dehydrogenase (dihydrolipoamide) reversible (EC 2.3.1.12), encoded by Klebsiella_michiganensis_MGH87__.RAST.CDS.5038 or Klebsiella_michiganensis_MGH87__.RAST.CDS.1853.
- dihydrolipoamide + NAD+ → H+ + lipoamide + NADH in the cytoplasm. pyruvate dehydrogenase (dihydrolipoamide dehydrogenase) (EC 1.8.1.4), encoded by Klebsiella_michiganensis_MGH87__.RAST.CDS.5039 or Klebsiella_michiganensis_MGH87__.RAST.CDS.5039 or Klebsiella_michiganensis_MGH87__.RAST.CDS.1852.
- Acetaldehyde + Thiamine diphosphate ⇌ Hydroxy ethyl Thiamin diphosphate in the cytoplasm. Thiamin diphosphate carboxylase, encoded by Klebsiella_michiganensis_MGH87__.RAST.CDS.5846.
- D-Glyceraldehyde + H2O + NAD+ → D-glycerate + 2 H+ + NADH in the cytoplasm. aldehyde dehydrogenase D glyceraldehyde NAD, encoded by Klebsiella_michiganensis_MGH87__.RAST.CDS.6058 or Klebsiella_michiganensis_MGH87__.RAST.CDS.2638 or Klebsiella_michiganensis_MGH87__.RAST.CDS.3071.
- 6-Phospho-beta-D-glucosyl-(1,4)-D-glucose + H2O → D-Glucose 6-phosphate + D-glucose in the cytoplasm. 6-phospho-beta-glucosidase (EC 3.2.1.86), encoded by Klebsiella_michiganensis_MGH87__.RAST.CDS.4681 or Klebsiella_michiganensis_MGH87__.RAST.CDS.5927 or Klebsiella_michiganensis_MGH87__.RAST.CDS.1449 or Klebsiella_michiganensis_MGH87__.RAST.CDS.3034 or Klebsiella_michiganensis_MGH87__.RAST.CDS.2235 or Klebsiella_michiganensis_MGH87__.RAST.CDS.450 or Klebsiella_michiganensis_MGH87__.RAST.CDS.812 or Klebsiella_michiganensis_MGH87__.RAST.CDS.5567.
- beta D-glucose ⇌ D-glucose in the cytoplasm. aldose 1-epimerase (glucose), reversible (EC 5.1.3.3), encoded by Klebsiella_michiganensis_MGH87__.RAST.CDS.730.
- ATP + D-glucose → ADP + D-Glucose 6-phosphate + H+ in the cytoplasm. Hexokinase (D-Glucose:ATP) (EC 2.7.1.1, 2.7.1.2), encoded by Klebsiella_michiganensis_MGH87__.RAST.CDS.5844 or Klebsiella_michiganensis_MGH87__.RAST.CDS.4025.
- D-Glycerate 2-phosphate ⇌ H2O + Phosphoenolpyruvate in the cytoplasm. Enolase (EC 4.2.1.11), encoded by Klebsiella_michiganensis_MGH87__.RAST.CDS.2797.
- ADP + H+ + Phosphoenolpyruvate → ATP + Pyruvate in the cytoplasm. Pyruvate Kinase (EC 2.7.1.40), encoded by Klebsiella_michiganensis_MGH87__.RAST.CDS.5258 or Klebsiella_michiganensis_MGH87__.RAST.CDS.2409.
- L-lactate + NAD+ ⇌ H+ + NADH + Pyruvate in the cytoplasm. L-Lactate Dehydrogenase (EC 1.1.1.27), encoded by Klebsiella_michiganensis_MGH87__.RAST.CDS.3908 or Klebsiella_michiganensis_MGH87__.RAST.CDS.2088.
- ATP + H2O + Pyruvate → AMP + 2 H+ + Phosphoenolpyruvate + phosphate in the cytoplasm. phosphoenolpyruvate synthase (EC 2.7.9.2), encoded by Klebsiella_michiganensis_MGH87__.RAST.CDS.2430.
- ATP + D-Fructose 1-phosphate → ADP + D-Fructose 1,6-bisphosphate + H+ in the cytoplasm. fructose-1-phosphate kinase (EC 2.7.1.56), encoded by Klebsiella_michiganensis_MGH87__.RAST.CDS.5605 and unknown gene.
- D-Glucose 1-phosphate + H2O → D-glucose + phosphate in the cytoplasm. Glucose-1-phosphatase, irreversible, encoded by Klebsiella_michiganensis_MGH87__.RAST.CDS.1117.
- ATP + D-Glucose 1-phosphate + H+ → ADP alpha-D-glucoside(2-) + Diphosphate in the cytoplasm. glucose-1-phosphate adenylyltransferase (EC 2.7.7.27), encoded by (Klebsiella_michiganensis_MGH87__.RAST.CDS.3703 or Klebsiella_michiganensis_MGH87__.RAST.CDS.6284) and unknown gene.
- ATP + beta D-glucose → ADP + beta-D-glucose 6-phosphate + H+ in the cytoplasm. ATPD-glucose 6-phosphotransferase (EC 2.7.1.1), encoded by Klebsiella_michiganensis_MGH87__.RAST.CDS.5844 or Klebsiella_michiganensis_MGH87__.RAST.CDS.4025.
- ATP + D-Tagatose 6-phosphate → ADP + H+ + D-Tagatose 1,6-biphosphate in the cytoplasm. Phosphofructokinase (EC 2.7.1.11), encoded by (unknown gene and Klebsiella_michiganensis_MGH87__.RAST.CDS.5605) or Klebsiella_michiganensis_MGH87__.RAST.CDS.6498 or Klebsiella_michiganensis_MGH87__.RAST.CDS.4031.

Genes: Klebsiella_michiganensis_MGH87__.RAST.CDS.812, Klebsiella_michiganensis_MGH87__.RAST.CDS.5567, Klebsiella_michiganensis_MGH87__.RAST.CDS.450, Klebsiella_michiganensis_MGH87__.RAST.CDS.1449, Klebsiella_michiganensis_MGH87__.RAST.CDS.2235, Klebsiella_michiganensis_MGH87__.RAST.CDS.3034, Klebsiella_michiganensis_MGH87__.RAST.CDS.4681, Klebsiella_michiganensis_MGH87__.RAST.CDS.5927, Klebsiella_michiganensis_MGH87__.RAST.CDS.2697, Klebsiella_michiganensis_MGH87__.RAST.CDS.4497, Klebsiella_michiganensis_MGH87__.RAST.CDS.989, Klebsiella_michiganensis_MGH87__.RAST.CDS.4662, Klebsiella_michiganensis_MGH87__.RAST.CDS.2469, Klebsiella_michiganensis_MGH87__.RAST.CDS.4720, Klebsiella_michiganensis_MGH87__.RAST.CDS.4129, Klebsiella_michiganensis_MGH87__.RAST.CDS.4204, Klebsiella_michiganensis_MGH87__.RAST.CDS.1772, Klebsiella_michiganensis_MGH87__.RAST.CDS.3807, Klebsiella_michiganensis_MGH87__.RAST.CDS.1771, Klebsiella_michiganensis_MGH87__.RAST.CDS.3071, Klebsiella_michiganensis_MGH87__.RAST.CDS.2638, Klebsiella_michiganensis_MGH87__.RAST.CDS.6058, Klebsiella_michiganensis_MGH87__.RAST.CDS.2797, Klebsiella_michiganensis_MGH87__.RAST.CDS.3058, Klebsiella_michiganensis_MGH87__.RAST.CDS.5521, Klebsiella_michiganensis_MGH87__.RAST.CDS.3956, Klebsiella_michiganensis_MGH87__.RAST.CDS.4658, Klebsiella_michiganensis_MGH87__.RAST.CDS.5605, Klebsiella_michiganensis_MGH87__.RAST.CDS.1117, Klebsiella_michiganensis_MGH87__.RAST.CDS.4434, Klebsiella_michiganensis_MGH87__.RAST.CDS.730, Klebsiella_michiganensis_MGH87__.RAST.CDS.1323, Klebsiella_michiganensis_MGH87__.RAST.CDS.1647, Klebsiella_michiganensis_MGH87__.RAST.CDS.1602, Klebsiella_michiganensis_MGH87__.RAST.CDS.3703, Klebsiella_michiganensis_MGH87__.RAST.CDS.6284, Klebsiella_michiganensis_MGH87__.RAST.CDS.5844, Klebsiella_michiganensis_MGH87__.RAST.CDS.4025, Klebsiella_michiganensis_MGH87__.RAST.CDS.3908, Klebsiella_michiganensis_MGH87__.RAST.CDS.2088, Klebsiella_michiganensis_MGH87__.RAST.CDS.5038, Klebsiella_michiganensis_MGH87__.RAST.CDS.1853, Klebsiella_michiganensis_MGH87__.RAST.CDS.5039, Klebsiella_michiganensis_MGH87__.RAST.CDS.1852, Klebsiella_michiganensis_MGH87__.RAST.CDS.2452, Klebsiella_michiganensis_MGH87__.RAST.CDS.6498, Klebsiella_michiganensis_MGH87__.RAST.CDS.4031, Klebsiella_michiganensis_MGH87__.RAST.CDS.3059, Klebsiella_michiganensis_MGH87__.RAST.CDS.1595, Klebsiella_michiganensis_MGH87__.RAST.CDS.4892, Klebsiella_michiganensis_MGH87__.RAST.CDS.729, Klebsiella_michiganensis_MGH87__.RAST.CDS.4745, Klebsiella_michiganensis_MGH87__.RAST.CDS.3915, Klebsiella_michiganensis_MGH87__.RAST.CDS.6281, Klebsiella_michiganensis_MGH87__.RAST.CDS.663, Klebsiella_michiganensis_MGH87__.RAST.CDS.2430, Klebsiella_michiganensis_MGH87__.RAST.CDS.5258, Klebsiella_michiganensis_MGH87__.RAST.CDS.2409, Klebsiella_michiganensis_MGH87__.RAST.CDS.5846, Klebsiella_michiganensis_MGH87__.RAST.CDS.4712, Klebsiella_michiganensis_MGH87__.RAST.CDS.1218, Klebsiella_michiganensis_MGH87__.RAST.CDS.3960